Organism: Cryobacterium melibiosiphilum. Proteins placed by automatic annotation (unreviewed entries).

Sub-pathway: menaquinol from 1,4-dihydroxy-2-naphthoate
Step 1 of 2: 1,4-dihydroxy-2-naphthoate polyprenyltransferase (EC 2.5.1.74). Genes: menA (D6T64_04810, A0A3A5MIY0)
  an all-trans-polyprenyl diphosphate + 1,4-dihydroxy-2-naphthoate + H(+) = a 2-demethylmenaquinol + CO2 + diphosphate [RHEA:26478]
Step 2 of 2: demethylmenaquinone methyltransferase (EC 2.1.1.163). Genes: menG (D6T64_19810, A0A3A5MEN5)
  a 2-demethylmenaquinol + S-adenosyl-L-methionine = a menaquinol + S-adenosyl-L-homocysteine + H(+) [RHEA:42640]

Not placed at a step:
Member: o-succinylbenzoate synthase (EC 4.2.1.113). Genes: menC (D6T64_04775, A0A3A5MVU2)
  (1R,6R)-6-hydroxy-2-succinyl-cyclohexa-2,4-diene-1-carboxylate = 2-succinylbenzoate + H2O [RHEA:10196]
Member: 2-succinyl-5-enolpyruvyl-6-hydroxy-3-cyclohexene-1-carboxylic-acid synthase (EC 2.2.1.9). Genes: menD (D6T64_04825, A0A3A5MSM3)
  isochorismate + 2-oxoglutarate + H(+) = 5-enolpyruvoyl-6-hydroxy-2-succinyl-cyclohex-3-ene-1-carboxylate + CO2 [RHEA:25593]
Member: 1,4-dihydroxy-2-naphthoyl-CoA synthase (EC 4.1.3.36). Genes: menB (D6T64_04800, A0A3A5MQL5)
  2-succinylbenzoyl-CoA + H(+) = 1,4-dihydroxy-2-naphthoyl-CoA + H2O [RHEA:26562]
Other members. Genes: menC (D6T64_20475, A0A3A5MCI0)

Pathway: menaquinone biosynthesis (quinol/quinone metabolism) in Cryobacterium melibiosiphilum.
